Organism: Tarenaya hassleriana
Source: MapMan bin assignment (PLAZA 5.0)

Genes assigned to this bin (2):
- THA.LOC104808564
- THA.LOC104803042

MapMan bin: Chromatin organisation > DNA methylation > RNA-directed DNA methylation (RdDM) pathway > DNA methylation accessory complex (DDR) > component RDM1
Identifier: 12.5.1.14.3
Parent bin: Chromatin organisation > DNA methylation > RNA-directed DNA methylation (RdDM) pathway > DNA methylation accessory complex (DDR)
